Organism: Oryza sativa ssp. indica
Source: MapMan bin assignment (PLAZA 5.0)

Genes assigned to this bin (2):
- OsR498G0100930500.01
- OsR498G0204827600.01

MapMan bin: Nutrient uptake > nitrogen assimilation > nitrate assimilation > nitrite reductase
Identifier: 25.1.3.2
Parent bin: Nutrient uptake > nitrogen assimilation > nitrate assimilation
